Oxidative phosphorylation in Hemiprocne comata

Class: Energy metabolism. Proteins placed by automatic annotation (unreviewed entries).

Other members. Genes: Cox4i1 (HEMCOM_R06974, A0A7K9CVM7), Cox5a (HEMCOM_R12410, A0A7K9CX84), Cox6a1 (HEMCOM_R10246, A0A7K9DH43), Cox7b (HEMCOM_R10311, A0A7K9DKC6)
